MapMan bin: External stimuli response > symbiont > symbiosis signalling pathway > CCaMK-IPD3 kinase complex > component IPD3/CYCLOPS
Species: Oryza sativa ssp. japonica
Database: MapMan bin assignment (PLAZA 5.0)
Identifier: 26.10.1.5.2
Parent bin: External stimuli response > symbiont > symbiosis signalling pathway > CCaMK-IPD3 kinase complex

Genes assigned to this bin (1):
- LOC4339924 (Protein CYCLOPS)
